MapMan bin: Protein translocation > nucleus > nucleocytoplasmic transport > nuclear pore complex (NPC) > central subcomplex
Species: Cardamine hirsuta
Database: MapMan bin assignment (PLAZA 5.0)
Identifier: 23.5.1.1.6
Parent bin: Protein translocation > nucleus > nucleocytoplasmic transport > nuclear pore complex (NPC)
Child terms with annotated genes: Protein translocation > nucleus > nucleocytoplasmic transport > nuclear pore complex (NPC) > central subcomplex > nucleoporin (NUP98) (2); Protein translocation > nucleus > nucleocytoplasmic transport > nuclear pore complex (NPC) > central subcomplex > nucleoporin (NUP62) (1); Protein translocation > nucleus > nucleocytoplasmic transport > nuclear pore complex (NPC) > central subcomplex > nucleoporin (NUP58) (1); Protein translocation > nucleus > nucleocytoplasmic transport > nuclear pore complex (NPC) > central subcomplex > nucleoporin (NUP54) (1); Protein translocation > nucleus > nucleocytoplasmic transport > nuclear pore complex (NPC) > central subcomplex > nucleoporin (NUP35) (1)

Protein translocation > nucleus > nucleocytoplasmic transport > nuclear pore complex (NPC) > central subcomplex > nucleoporin (NUP98) (2):
- CARHR010530
- CARHR053550

Protein translocation > nucleus > nucleocytoplasmic transport > nuclear pore complex (NPC) > central subcomplex > nucleoporin (NUP62) (1):
- CARHR140260

Protein translocation > nucleus > nucleocytoplasmic transport > nuclear pore complex (NPC) > central subcomplex > nucleoporin (NUP58) (1):
- CARHR245380

Protein translocation > nucleus > nucleocytoplasmic transport > nuclear pore complex (NPC) > central subcomplex > nucleoporin (NUP54) (1):
CARHR026780

Protein translocation > nucleus > nucleocytoplasmic transport > nuclear pore complex (NPC) > central subcomplex > nucleoporin (NUP35) (1):
CARHR091520
